# Phytohormone action > ethylene > biosynthesis > regulatory substrate adaptor of CUL3-BTB E3 ubiquitin ligase (ETO)

Organism: Gossypium hirsutum
Source: MapMan bin assignment (PLAZA 5.0)

Genes assigned to this bin (11):
Gohir.A01G228900, Gohir.A08G064200, Gohir.A03G027500, Gohir.D03G141200, Gohir.D08G080800, Gohir.D11G130600, Gohir.A13G233700, Gohir.D01G218800, Gohir.D08G219300, Gohir.A11G125300, Gohir.D13G239300

Identifier: 11.5.1.3
Parent bin: Phytohormone action > ethylene > biosynthesis
